A KEGG organism pathway
Organism: Lysobacter yananisis (Prokaryotes > Bacteria > other Gammaproteobacteria > Lysobacter)
Projected from a reference pathway through KEGG orthologs, so not all of it need apply to this organism.

Interactions and regulation (reference wiring, genes placed by orthology):
- Key: -> activation, -| inhibition, => induced expression, =| repressed expression, --- binding, -+- dissociation, ..> indirect effect, -/- lost interaction, ... state change.
- Orthophosphate is linked to phoR (relation type not given)
- phoR -> phoB (phosphorylation)
- phoB => RDV84_11095 [ALP]/RDV84_24930 [ALP]
- Magnesium cation is linked to RDV84_11380 [phoQ] (relation type not given)
- RDV84_11380 [phoQ] -> RDV84_11375 [phoP] (phosphorylation)
- Polymyxin B is linked to RDV84_11380 [phoQ] (relation type not given)
- RDV84_23095 [rstB] -> RDV84_23100 [rstA] (phosphorylation)
- creC -> creB (phosphorylation)
- Copper is linked to RDV84_23125 [cusS] (relation type not given)
- RDV84_23125 [cusS] -> RDV84_23130 [cusR] (phosphorylation)
- Potassium cation -> RDV84_16590 [kdpD]
- RDV84_16590 [kdpD] -> RDV84_16585 [kdpE] (phosphorylation)
- RDV84_16585 [kdpE] => kdpA; kdpB; kdpC
- RDV84_15160 [desK] -> RDV84_15165 [desR] (phosphorylation)
- RDV84_09365 [tctE] -> RDV84_09360 [tctD] (phosphorylation)
- glnD -> RDV84_05420 [glnB]
- RDV84_05420 [glnB] -> RDV84_08170 [glnL]
- RDV84_08170 [glnL] -> ntrC (phosphorylation)
- ntrC => glnA
- Nitrogen is linked to RDV84_08170 [glnL] (relation type not given)
- RDV84_12425 [pilS] -> the complex of RDV84_12420 [pilR] + RDV84_00790 [rpoN] (phosphorylation)
- the complex of RDV84_12420 [pilR] + RDV84_00790 [rpoN] => RDV84_04890 [pilA]/RDV84_12410 [pilA]/RDV84_12415 [pilA]
- the complex of RDV84_13205 [pilJ] + RDV84_13210 [chpA] + RDV84_13200 [pilI] -> pilG; RDV84_13195 [pilH]/RDV84_18735 [pilH] (phosphorylation)
- the complex of RDV84_13235 [cheA] + RDV84_17995 [mcp] -> RDV84_13240 [cheY] (phosphorylation)
- the complex of RDV84_20060 [wspA] + RDV84_20065 [wspB]/RDV84_20075 [wspD] + RDV84_20080 [wspE] -> RDV84_20090 [wspR]; RDV84_20085 [wspF] (phosphorylation)
- RDV84_20085 [wspF] -| RDV84_20060 [wspA] (demethylation)
- RDV84_20090 [wspR] is linked to 3',5'-Cyclic diGMP (relation type not given)
- RDV84_20070 [wspC] -> RDV84_20060 [wspA] (methylation)
- RDV84_10405 [algZ] -> RDV84_10410 [algR] (phosphorylation)
- cis-11-Methyl-2-dodecenoic acid/12-Methyltetradecanoic acid is linked to RDV84_20820 [rpfC] (relation type not given)
- RDV84_20820 [rpfC] -> RDV84_20825 [rpfG] (phosphorylation)
- RDV84_20820 [rpfC] -+- RDV84_20815 [rpfF]
- RDV84_20825 [rpfG] ..> RDV84_00790 [rpoN]
- RDV84_20445 [regB]/RDV84_21205 [regB] -> RDV84_07815 [regA]/RDV84_20450 [regA]/RDV84_21200 [regA] (phosphorylation)
- RDV84_07815 [regA]/RDV84_20450 [regA]/RDV84_21200 [regA] => RDV84_12725 [CYC]; petA; RDV84_14745 [CYTB]; RDV84_14750 [CYC1]; RDV84_03275 [cydA]/RDV84_08685 [cydA]; cydB; cydX

Genes:
- phoR (RDV84_24020): phosphate regulon sensor histidine kinase PhoR [K07636; EC 2.7.13.3]
- phoB (RDV84_24015): phosphate regulon transcriptional regulator PhoB [K07657]
- RDV84_11095: alkaline phosphatase [K01077; EC 3.1.3.1]
- RDV84_24930: alkaline phosphatase [K01077; EC 3.1.3.1]
- RDV84_20405: alkaline phosphatase D family protein [K01113; EC 3.1.3.1]
- pstS (RDV84_16070): phosphate ABC transporter substrate-binding protein PstS [K02040]
- pstS (RDV84_16075): phosphate ABC transporter substrate-binding protein PstS [K02040]
- RDV84_16120: substrate-binding domain-containing protein [K02040]
- RDV84_11380: ATP-binding protein [K07637; EC 2.7.13.3]
- RDV84_11375: response regulator transcription factor [K07660]
- RDV84_23095: ATP-binding protein [K07639; EC 2.7.13.3]
- RDV84_23100: winged helix-turn-helix domain-containing protein [K07661]
- RDV84_10885: Do family serine endopeptidase [K04771; EC 3.4.21.107]
- RDV84_23580: Do family serine endopeptidase [K04771; EC 3.4.21.107]
- creC (RDV84_24100): two-component system sensor histidine kinase CreC [K07641; EC 2.7.13.3]
- creB (RDV84_24105): two-component system response regulator CreB [K07663]
- RDV84_19400: efflux RND transporter periplasmic adaptor subunit [K07799]
- RDV84_19395: multidrug efflux RND transporter permease subunit [K07788]
- RDV84_19390: efflux RND transporter permease subunit [K07789]
- RDV84_23125: heavy metal sensor histidine kinase [K07644; EC 2.7.13.3]
- RDV84_23130: heavy metal response regulator transcription factor [K07665]
- RDV84_09970: sigma-70 family RNA polymerase sigma factor [K02405]
- RDV84_16590: sensor histidine kinase KdpD [K07646; EC 2.7.13.3]
- RDV84_16585: response regulator [K07667]
- kdpA (RDV84_16610): potassium-transporting ATPase subunit KdpA [K01546]
- kdpB (RDV84_16605): potassium-transporting ATPase subunit KdpB [K01547; EC 7.2.2.6]
- kdpC (RDV84_16600): potassium-transporting ATPase subunit KdpC [K01548]
- RDV84_09365: sensor histidine kinase [K07649; EC 2.7.13.3]
- RDV84_09360: response regulator transcription factor [K07774]
- RDV84_05140: COX15/CtaA family protein [K02259; EC 1.17.99.9]
- dnaA (RDV84_06885): chromosomal replication initiator protein DnaA [K02313]
- RDV84_10225: M15 family metallopeptidase [K08641; EC 3.4.13.22]
- RDV84_24300: D-alanyl-D-alanine carboxypeptidase family protein [K07260; EC 3.4.17.14]
- RDV84_05575: CoA ester lyase [K01644; EC 4.1.3.34]
- RDV84_10405: histidine kinase [K08082; EC 2.7.13.3]
- RDV84_10410: LytTR family DNA-binding domain-containing protein [K08083]
- RDV84_06825: ATP-binding cassette domain-containing protein [K09697; EC 7.2.2.4]
- RDV84_06830: ABC transporter permease [K09696]
- RDV84_19190: response regulator [K07687]
- RDV84_03590: response regulator transcription factor [K07689]
- RDV84_06230: response regulator transcription factor [K07689]
- RDV84_17690: response regulator [K07689]
- csrA (RDV84_16565): carbon storage regulator CsrA [K03563]
- RDV84_07675: ATP-binding protein [K07679; EC 2.7.13.3]
- RDV84_01260: serine hydrolase domain-containing protein [K01467; EC 3.5.2.6]
- RDV84_15160: sensor histidine kinase [K07778; EC 2.7.13.3]
- RDV84_15165: response regulator transcription factor [K07693]
- RDV84_05985: spore coat U domain-containing protein [K27078]
- RDV84_06000: spore coat U domain-containing protein [K27078]
- RDV84_05990: fimbria/pilus periplasmic chaperone [K07346]
- RDV84_05995: fimbria/pilus outer membrane usher protein [K07347]
- RDV84_06370: fimbria/pilus outer membrane usher protein [K07347]
- glnD (RDV84_15920): [protein-PII] uridylyltransferase [K00990; EC 2.7.7.59]
- RDV84_05420: P-II family nitrogen regulator [K04751]
- RDV84_08170: ATP-binding protein [K07708; EC 2.7.13.3]
- ntrC (RDV84_08175): nitrogen regulation protein NR(I) [K07712]
- glnA (RDV84_07760): type I glutamate--ammonia ligase [K01915; EC 6.3.1.2]
- RDV84_06205: TIGR00366 family protein [K02106]
- RDV84_08195: acetyl-CoA C-acetyltransferase [K00626; EC 2.3.1.9]
- RDV84_22275: thiolase family protein [K00626; EC 2.3.1.9]
- RDV84_12425: histidine kinase dimerization/phospho-acceptor domain-containing protein [K02668; EC 2.7.13.3]
- RDV84_12420: sigma-54 dependent transcriptional regulator [K02667]
- RDV84_00790: RNA polymerase factor sigma-54 [K03092]
- RDV84_04890: GYF domain-containing protein [K02650]
- RDV84_12410: pilin [K02650]
- RDV84_12415: prepilin-type N-terminal cleavage/methylation domain-containing protein [K02650]
- RDV84_17995: Cache 3/Cache 2 fusion domain-containing protein [K03406]
- RDV84_13235: ATP-binding protein [K03407; EC 2.7.13.3]
- RDV84_13240: response regulator [K03413]
- RDV84_13205: methyl-accepting chemotaxis protein [K02660]
- RDV84_13200: chemotaxis protein CheW [K02659]
- RDV84_13210: Hpt domain-containing protein [K06596]
- pilG (RDV84_13190): twitching motility response regulator PilG [K02657]
- RDV84_13195: response regulator [K02658]
- RDV84_18735: response regulator [K02658]
- RDV84_13220: chemotaxis protein CheW [K06598]
- RDV84_20070: CheR family methyltransferase [K13486]
- RDV84_20060: methyl-accepting chemotaxis protein [K13487]
- RDV84_20065: chemotaxis protein CheW [K13488]
- RDV84_20075: chemotaxis protein CheW [K13489]
- RDV84_20080: hybrid sensor histidine kinase/response regulator [K13490]
- RDV84_20085: chemotaxis response regulator protein-glutamate methylesterase [K13491; EC 3.1.1.61]
- RDV84_20090: diguanylate cyclase [K11444; EC 2.7.7.65]
- RDV84_20820: ATP-binding protein [K10715; EC 2.7.13.3]
- RDV84_20825: two-component system response regulator [K13815]
- RDV84_09915: Crp/Fnr family transcriptional regulator [K10914]
- crp (RDV84_11710): cAMP-activated global transcriptional regulator CRP [K10914]
- RDV84_14240: Crp/Fnr family transcriptional regulator [K10914]
- RDV84_20815: crotonase/enoyl-CoA hydratase family protein [K13816]
- RDV84_20445: ATP-binding protein [K15011; EC 2.7.13.3]
- RDV84_21205: ATP-binding protein [K15011; EC 2.7.13.3]
- RDV84_07815: response regulator transcription factor [K15012]
- RDV84_20450: response regulator transcription factor [K15012]
- RDV84_21200: response regulator [K15012]
- petA (RDV84_14740): ubiquinol-cytochrome c reductase iron-sulfur subunit [K00411; EC 7.1.1.8]
- RDV84_14745: cytochrome bc complex cytochrome b subunit [K00412]
- RDV84_14750: cytochrome c1 [K00413]
- RDV84_12725: c-type cytochrome [K08738]
- RDV84_03275: cytochrome ubiquinol oxidase subunit I [K00425; EC 7.1.1.7]
- RDV84_08685: cytochrome ubiquinol oxidase subunit I [K00425; EC 7.1.1.7]
- cydB (RDV84_03270): cytochrome d ubiquinol oxidase subunit II [K00426; EC 7.1.1.7]
- cydB (RDV84_08690): cytochrome d ubiquinol oxidase subunit II [K00426; EC 7.1.1.7]
- cydX (RDV84_03265): cytochrome bd-I oxidase subunit CydX [K00424; EC 7.1.1.7]
- RDV84_02505: TolC family outer membrane protein [K12340]
- RDV84_20050: polysaccharide biosynthesis/export family protein [K01991]
- RDV84_20900: polysaccharide biosynthesis/export family protein [K01991]
- RDV84_17315: low molecular weight protein-tyrosine-phosphatase [K25307; EC 3.1.3.48]
- RDV84_20910: low molecular weight protein-tyrosine-phosphatase [K25307; EC 3.1.3.48]
- RDV84_20915: polysaccharide biosynthesis tyrosine autokinase [K16692; EC 2.7.10.3]
- wecB (RDV84_20930): UDP-N-acetylglucosamine 2-epimerase (non-hydrolyzing) [K01791; EC 5.1.3.14]
- wecC (RDV84_20935): UDP-N-acetyl-D-mannosamine dehydrogenase [K02472; EC 1.1.1.336]
- RDV84_20040: cellulase family glycosylhydrolase [K01179; EC 3.2.1.4]
- RDV84_02835: FecR domain-containing protein [K07165]
- RDV84_03370: FecR domain-containing protein [K07165]
- RDV84_03445: FecR domain-containing protein [K07165]
- RDV84_08125: FecR domain-containing protein [K07165]
- RDV84_19640: FecR domain-containing protein [K07165]
- RDV84_13215: chemotaxis protein CheB
- RDV84_14485: cellulase family glycosylhydrolase

Name of this pathway: Two-component system - Lysobacter yananisis
KEGG pathway lya02020
Class: Environmental Information Processing > Signal transduction

Two-component signal transduction systems enable bacteria to sense, respond, and adapt to changes in their environment or in their intracellular state. Each two-component system consists of a sensor protein-histidine kinase (HK) and a response regulator (RR). In the prototypical two-component pathway, the sensor HK phosphorylates its own conserved His residue in response to a signal(s) in the environment. Subsequently, the phosphoryl group of HK is transferred onto a specific Asp residue on the RR. The activated RR can then effect changes in cellular physiology, often by regulating gene expression. Two-component pathways thus often enable cells to sense and respond to stimuli by inducing changes in transcription.
